CTP biosynthesis via de novo pathway in Cecembia calidifontis

Class: Pyrimidine metabolism. Proteins placed by automatic annotation (unreviewed entries).

Sub-pathway: UDP from UMP (UMPK route)
Step 1 of 1: UMP kinase (EC 2.7.4.22). Genes: pyrH (BC751_0172, A0A4Q7P4R7)
  UMP + ATP = UDP + ADP [RHEA:24400]

Sub-pathway: CTP from UDP
Step 2 of 2: CTP synthase (glutamine hydrolyzing) (EC 6.3.4.2). Genes: pyrG (BC751_3732, A0A4Q7PEM0)
  UTP + L-glutamine + ATP + H2O = CTP + L-glutamate + ADP + phosphate + 2 H(+) [RHEA:26426]
  L-glutamine + H2O = L-glutamate + NH4(+) [RHEA:15889]
  UTP + NH4(+) + ATP = CTP + ADP + phosphate + 2 H(+) [RHEA:16597]
